ING4
Organism: Homo sapiens
Evidence: text mining, prediction, high-throughput screens or automatic expansion of pathway diagrams; not curated as such by hand
Identifier: Q9UNL4
Protein name: Inhibitor of growth protein 4

Text-mined or predicted regulation:
1. RELA (Transcription factor p65) induces transcription of ING4 [ExTRI; PMID 15029197, 20534538]
2. MYC (Myc proto-oncogene protein) induces transcription of ING4 [ExTRI; PMID 20876797]
3. NFKB1 complex induces transcription of ING4 [ExTRI; PMID 20534538]
4. NFKB1+NFKB2 complex induces transcription of ING4 [ExTRI; PMID 20534538]
5. NFKB1+REL complex induces transcription of ING4 [ExTRI; PMID 20534538]
6. NFKB1+RELA complex induces transcription of ING4 [ExTRI; PMID 20534538]
7. NFKB1+RELB complex induces transcription of ING4 [ExTRI; PMID 20534538]
8. NFKB2 complex induces transcription of ING4 [ExTRI; PMID 20534538]
9. NFKB2+REL complex induces transcription of ING4 [ExTRI; PMID 20534538]
10. NFKB2+RELA complex induces transcription of ING4 [ExTRI; PMID 20534538]
11. NFKB2+RELB complex induces transcription of ING4 [ExTRI; PMID 20534538]
12. REL complex induces transcription of ING4 [ExTRI; PMID 20534538]
13. RELA complex induces transcription of ING4 [ExTRI; PMID 20534538]
14. RELA+RELB complex induces transcription of ING4 [ExTRI; PMID 20534538]
15. RELB complex induces transcription of ING4 [ExTRI; PMID 20534538]
16. REL+RELA complex induces transcription of ING4 [ExTRI; PMID 20534538]
17. REL+RELB complex induces transcription of ING4 [ExTRI; PMID 20534538]
18. Transcription factors without a cited paper, each regulates transcription of ING4: CEBPA, ETS1, FOXA1, FOXP1, SPI1, STAT1 [PAZAR, DoRothEA confidence D]; EGR1, ELF1, ELK4, GABPA, JUND, SIX5, SRF, YY1 [ENCODE-proximal]